Acetyl-CoA biosynthesis in Nonomuraea polychroma

Class: Metabolic intermediate biosynthesis. Proteins placed by automatic annotation (unreviewed entries).

Sub-pathway: acetyl-CoA from acetate
Step 1 of 2: acetate kinase (EC 2.7.2.1). Genes: ackA (EDD27_2891, A0A438M3Q3), ackA (EDD27_2756, A0A438M3Y0)
  acetate + ATP = acetyl phosphate + ADP [RHEA:11352]
